Organism: Oryza sativa Japonica Group
Source: MapMan bin assignment (MapMan store resource 541)

Genes assigned to this bin (2):
- LOC9270209 (F-box/kelch-repeat protein At1g23390)
- LOC4324251 (F-box/kelch-repeat protein At1g23390)

MapMan bin: Secondary metabolism > phenolics > flavonoid biosynthesis > chalcones > chalcone synthase activity > substrate(CHS) adaptor of regulatory SCF ubiquitin ligase (KFB-CHS)
Identifier: 9.2.2.2.1.2
Parent bin: Secondary metabolism > phenolics > flavonoid biosynthesis > chalcones > chalcone synthase activity
